EMBL GEMs Roseomonas aerilata DSM 19363: Putative Transporters
Organism: Roseomonas aerilata DSM 19363
5 reactions and 1 gene.
The model file names no subsystems; reactions are grouped by the subsystem or pathway that their identifiers have in BiGG, VMH, KEGG or MetaCyc, so a group may be only a fragment of its pathway.

1. Cyanate transport via proton symport (CYNTt2)
   Cyanate [extracellular space] + H+ [extracellular space] -> Cyanate [cytosol] + H+ [cytosol]

2. D-galactarte transport via proton symport, reversible (GALCTt2r)
   D-Galactarate [extracellular space] + H+ [extracellular space] <-> D-Galactarate [cytosol] + H+ [cytosol]

3. 3-hydroxycinnamic acid transport via proton symport, reversible (HCINNMt2r)
   3-hydroxycinnamic acid [extracellular space] + H+ [extracellular space] <-> 3-hydroxycinnamic acid [cytosol] + H+ [cytosol]

4. 3-(3-hydroxyphenyl)propionate transport via proton symport, reversible (HPPPNt2r)
   3-(3-hydroxy-phenyl)propionate [extracellular space] + H+ [extracellular space] <-> 3-(3-hydroxy-phenyl)propionate [cytosol] + H+ [cytosol]

5. 3-phenylpropionate transport via proton symport, reversible (PPPNt2r)
   H+ [extracellular space] + Phenylpropanoate [extracellular space] <-> H+ [cytosol] + Phenylpropanoate [cytosol]
   Genes: WP_084698198.1